Urea cycle in Dokdonella immobilis

Class: Nitrogen metabolism. Proteins placed by automatic annotation (unreviewed entries).

Sub-pathway: L-ornithine and urea from L-arginine
Step 1 of 1: arginase (EC 3.5.3.1). Genes: SAMN05216289_102117 (A0A1I4VI08)
  L-arginine + H2O = urea + L-ornithine [RHEA:20569]
